IMP biosynthesis via de novo pathway in Mucilaginibacter mali

Class: Purine metabolism. Proteins placed by automatic annotation (unreviewed entries).

Sub-pathway: IMP from 5-formamido-1-(5-phospho-D-ribosyl)imidazole-4-carboxamide
Step 1 of 1: IMP cyclohydrolase (EC 3.5.4.10); phosphoribosylaminoimidazolecarboxamide formyltransferase (EC 2.1.2.3). Genes: purH (HQ865_01770, A0A7D4QGB0)
  IMP + H2O = 5-formamido-1-(5-phospho-D-ribosyl)imidazole-4-carboxamide [RHEA:18445]
  (6R)-10-formyltetrahydrofolate + 5-amino-1-(5-phospho-beta-D-ribosyl)imidazole-4-carboxamide = 5-formamido-1-(5-phospho-D-ribosyl)imidazole-4-carboxamide + (6S)-5,6,7,8-tetrahydrofolate [RHEA:22192]

Sub-pathway: N(1)-(5-phospho-D-ribosyl)glycinamide from 5-phospho-alpha-D-ribose 1-diphosphate
Step 2 of 2: phosphoribosylamine--glycine ligase (EC 6.3.4.13). Genes: purD (HQ865_18135, A0A7D4UL76)
  5-phospho-beta-D-ribosylamine + glycine + ATP = N(1)-(5-phospho-beta-D-ribosyl)glycinamide + ADP + phosphate + H(+) [RHEA:17453]

Sub-pathway: N(2)-formyl-N(1)-(5-phospho-D-ribosyl)glycinamide from N(1)-(5-phospho-D-ribosyl)glycinamide (10-formyl THF route)
Step 1 of 1: phosphoribosylglycinamide formyltransferase 1 (EC 2.1.2.2). Genes: purN (HQ865_01755, A0A7D4TK51)
  N(1)-(5-phospho-beta-D-ribosyl)glycinamide + (6R)-10-formyltetrahydrofolate = N(2)-formyl-N(1)-(5-phospho-beta-D-ribosyl)glycinamide + (6S)-5,6,7,8-tetrahydrofolate + H(+) [RHEA:15053]

Sub-pathway: 5-amino-1-(5-phospho-D-ribosyl)imidazole from N(2)-formyl-N(1)-(5-phospho-D-ribosyl)glycinamide
Step 1 of 2: phosphoribosylformylglycinamidine synthase (EC 6.3.5.3). Genes: purL (HQ865_09905, A0A7D4TX22), purS (HQ865_12395, A0A7D4ULY1)
  N(2)-formyl-N(1)-(5-phospho-beta-D-ribosyl)glycinamide + L-glutamine + ATP + H2O = 2-formamido-N(1)-(5-O-phospho-beta-D-ribosyl)acetamidine + L-glutamate + ADP + phosphate + H(+) [RHEA:17129]
Step 1 of 2: phosphoribosylformylglycinamidine synthase (EC 6.3.5.3); glutaminase (EC 3.5.1.2). Genes: purQ (HQ865_00235, A0A7D4QHC5)
  N(2)-formyl-N(1)-(5-phospho-beta-D-ribosyl)glycinamide + L-glutamine + ATP + H2O = 2-formamido-N(1)-(5-O-phospho-beta-D-ribosyl)acetamidine + L-glutamate + ADP + phosphate + H(+) [RHEA:17129]
  L-glutamine + H2O = L-glutamate + NH4(+) [RHEA:15889]
Step 2 of 2: phosphoribosylformylglycinamidine cyclo-ligase (EC 6.3.3.1). Genes: HQ865_03170 (A0A7D4UKS0)
  2-formamido-N(1)-(5-O-phospho-beta-D-ribosyl)acetamidine + ATP = 5-amino-1-(5-phospho-beta-D-ribosyl)imidazole + ADP + phosphate + H(+) [RHEA:23032]

Sub-pathway: 5-amino-1-(5-phospho-D-ribosyl)imidazole-4-carboxylate from 5-amino-1-(5-phospho-D-ribosyl)imidazole (N5-CAIR route)
Step 1 of 2: 5-(carboxyamino)imidazole ribonucleotide synthase (EC 6.3.4.18). Genes: purK (HQ865_10675, A0A7D4Q3B7)
  5-amino-1-(5-phospho-beta-D-ribosyl)imidazole + hydrogencarbonate + ATP = 5-carboxyamino-1-(5-phospho-D-ribosyl)imidazole + ADP + phosphate + 2 H(+) [RHEA:19317]
Step 2 of 2: 5-(carboxyamino)imidazole ribonucleotide mutase (EC 5.4.99.18). Genes: purE (HQ865_10690, A0A7D4QK51)
  5-carboxyamino-1-(5-phospho-D-ribosyl)imidazole + H(+) = 5-amino-1-(5-phospho-D-ribosyl)imidazole-4-carboxylate [RHEA:13193]

Sub-pathway: 5-amino-1-(5-phospho-D-ribosyl)imidazole-4-carboxamide from 5-amino-1-(5-phospho-D-ribosyl)imidazole-4-carboxylate
Step 1 of 2: phosphoribosylaminoimidazolesuccinocarboxamide synthase (EC 6.3.2.6). Genes: purC (HQ865_09455, A0A7D4QEY3)
  5-amino-1-(5-phospho-D-ribosyl)imidazole-4-carboxylate + L-aspartate + ATP = (2S)-2-[5-amino-1-(5-phospho-beta-D-ribosyl)imidazole-4-carboxamido]succinate + ADP + phosphate + 2 H(+) [RHEA:22628]
Step 2 of 2: adenylosuccinate lyase (EC 4.3.2.2). Genes: purB (HQ865_05205, A0A7D4TL42)
  N(6)-(1,2-dicarboxyethyl)-AMP = fumarate + AMP [RHEA:16853]
  (2S)-2-[5-amino-1-(5-phospho-beta-D-ribosyl)imidazole-4-carboxamido]succinate = 5-amino-1-(5-phospho-beta-D-ribosyl)imidazole-4-carboxamide + fumarate [RHEA:23920]
